# Biotin metabolism - Brevundimonas intermedia
KEGG pathway bir00780
Organism: Brevundimonas intermedia (Prokaryotes > Bacteria > Alphaproteobacteria > Brevundimonas)
Genes are placed on KEGG's reference pathway by orthology. The organism may not use every step.
Only part of this genome's gene assignments is listed here.
Class: Metabolism > Metabolism of cofactors and vitamins

[Pimeloyl-ACP biosynthesis, BioC-BioH pathway, malonyl-ACP => pimeloyl-ACP (module M00572, partly present)]
(1) Malonyl-[acyl-carrier protein] => Malonyl-[acp] methyl ester. Reaction R09543.
(2) Malonyl-[acp] methyl ester => 3-Ketoglutaryl-[acp] methyl ester. Malonyl-[acp] methyl ester + Malonyl-[acyl-carrier protein] <=> 3-Ketoglutaryl-[acp] methyl ester + CO2 + Acyl-carrier protein (R10115, EC 2.3.1.179, 2.3.1.41). Catalysed by 3-oxoacyl-[acyl-carrier-protein] synthase I: fabB (ACETKC_00655); 3-oxoacyl-[acyl-carrier-protein] synthase II: fabF (ACETKC_08585).
(3) 3-Ketoglutaryl-[acp] methyl ester => 3-Hydroxyglutaryl-[acp] methyl ester. 3-Ketoglutaryl-[acp] methyl ester + NADPH + H+ <=> 3-Hydroxyglutaryl-[acp] methyl ester + NADP+ (R10116, EC 1.1.1.100). Catalysed by 3-oxoacyl-[acyl-carrier protein] reductase: ACETKC_16095.
(4) 3-Hydroxyglutaryl-[acp] methyl ester => Enoylglutaryl-[acp] methyl ester. 3-Hydroxyglutaryl-[acp] methyl ester <=> Enoylglutaryl-[acp] methyl ester + H2O (R10117, EC 4.2.1.59). Catalysed by 3-hydroxyacyl-[acyl-carrier-protein] dehydratase: fabZ (ACETKC_09735).
(5) Enoylglutaryl-[acp] methyl ester => Glutaryl-[acp] methyl ester. Reaction R10118.
(6) Glutaryl-[acp] methyl ester => 3-Ketopimeloyl-[acp] methyl ester. Glutaryl-[acp] methyl ester + Malonyl-[acyl-carrier protein] <=> 3-Ketopimeloyl-[acp] methyl ester + CO2 + Acyl-carrier protein (R10119, EC 2.3.1.179, 2.3.1.41). Catalysed by 3-oxoacyl-[acyl-carrier-protein] synthase I: fabB; 3-oxoacyl-[acyl-carrier-protein] synthase II: fabF.
(7) 3-Ketopimeloyl-[acp] methyl ester => 3-Hydroxypimeloyl-[acp] methyl ester. 3-Ketopimeloyl-[acp] methyl ester + NADPH + H+ <=> 3-Hydroxypimeloyl-[acp] methyl ester + NADP+ (R10120, EC 1.1.1.100). Catalysed by 3-oxoacyl-[acyl-carrier protein] reductase: ACETKC_16095.
(8) 3-Hydroxypimeloyl-[acp] methyl ester => Enoylpimeloyl-[acp] methyl ester. 3-Hydroxypimeloyl-[acp] methyl ester <=> Enoylpimeloyl-[acp] methyl ester + H2O (R10121, EC 4.2.1.59). Catalysed by 3-hydroxyacyl-[acyl-carrier-protein] dehydratase: fabZ.
(9) Enoylpimeloyl-[acp] methyl ester => Pimeloyl-[acyl-carrier protein] methyl ester. Reaction R10122.
(10) Pimeloyl-[acyl-carrier protein] methyl ester => Pimeloyl-[acyl-carrier protein]. Reaction R09725.
